One subsystem of EMBL GEMs Dehalococcoides mccartyi 195, a genome-scale metabolic model of Dehalococcoides mccartyi 195: 39 reactions and 23 genes.
The model file names no subsystems; reactions are grouped by the subsystem or pathway that their identifiers have in BiGG, VMH, KEGG or MetaCyc, so a group may be only a fragment of its pathway.

reaction | equation | compartment | EC | gene rule | PMID
4 aminobenzoate extracellular to cytosol | 4-Aminobenzoate [extracellular space] <-> 4-Aminobenzoate [cytosol] | several | - | - | -
L asparagine reversible transport via proton symport | L-Asparagine [extracellular space] + H+ [extracellular space] <-> L-Asparagine [cytosol] + H+ [cytosol] | several | - | - | -
R R  butanediol transport | R R 2 3 Butanediol [cytosol] <-> R R 2 3 Butanediol [extracellular space] | several | - | - | -
Calcium transport inout via proton antiporter | Calcium [cytosol] + H+ [extracellular space] <-> H+ [cytosol] + Calcium [extracellular space] | several | - | - | -
Citrulline reversible transport via proton symport | H+ [extracellular space] + L-Citrulline [extracellular space] <-> L-Citrulline [cytosol] + H+ [cytosol] | several | - | - | -
Chloride transport via proton antiport (2:1) (periplasm) | H+ [cytosol] + 2 Chloride [extracellular space] <-> 2 Chloride [cytosol] + H+ [extracellular space] | several | - | - | -
Cobalt (Co+2) transport via diffusion (extracellular to cytoplasm) | Co2+ [cytosol] <-> Co2+ [extracellular space] | several | - | corA [WP_010936357_1] | -
Copper export via ATPase | ATP [cytosol] + Cu2+ [cytosol] + H2O [cytosol] -> ADP [cytosol] + H+ [cytosol] + Phosphate [cytosol] + Cu2+ [extracellular space] | several | 3.6.3.4 | DET_RS04960 [WP_010936657_1] | -
Cys Gly transport in via symport | Cys-Gly [extracellular space] + H+ [extracellular space] -> Cys-Gly [cytosol] + H+ [cytosol] | several | - | - | -
Dodecanoate transport via proton symport | Dodecanoate (n-C12:0) [periplasm] + H+ [periplasm] -> Dodecanoate (n-C12:0) [cytosol] + H+ [cytosol] | several | - | - | -
Iron (II) transport via ABC system | ATP [cytosol] + H2O [cytosol] + Fe2+ [extracellular space] -> ADP [cytosol] + Fe2+ [cytosol] + H+ [cytosol] + Phosphate [cytosol] | several | - | obgE [WP_010935812_1] or (feoB [WP_010935901_1] and DET_RS00595 [WP_010935903_1]) | -
Iron (III) transport via ABC system | ATP [cytosol] + H2O [cytosol] + Fe3+ [extracellular space] -> ADP [cytosol] + Fe3+ [cytosol] + H+ [cytosol] + Phosphate [cytosol] | several | 3.6.3.30 | DET_RS01280 [WP_010936027_1] and DET_RS06065 [WP_010936865_1] and DET_RS06070 [WP_010936866_1] | -
D-fructose transport via PEP:Pyr PTS | Phosphoenolpyruvate [cytosol] + D-Fructose [extracellular space] -> D-Fructose 1-phosphate [cytosol] + Pyruvate [cytosol] | several | - | - | -
Galactitol transport via PEP:Pyr PTS | Phosphoenolpyruvate [cytosol] + Galactitol [extracellular space] -> Galactitol 1-phosphate [cytosol] + Pyruvate [cytosol] | several | - | - | -
L-glutamate transport via ABC system | ATP [cytosol] + H2O [cytosol] + L-Glutamate [extracellular space] -> ADP [cytosol] + L-Glutamate [cytosol] + H+ [cytosol] + Phosphate [cytosol] | several | 3.6.3.21 | DET_RS02295 [WP_010936196_1] and DET_RS04240 [WP_010936546_1] | -
Hexadecanoate transport via proton symport | H+ [periplasm] + Hexadecanoate (n-C16:0) [periplasm] -> H+ [cytosol] + Hexadecanoate (n-C16:0) [cytosol] | several | - | - | -
Ydroxyphenylacetate transport in via proton symporter | H+ [extracellular space] + 4-Hydroxyphenylacetate [extracellular space] <-> H+ [cytosol] + 4-Hydroxyphenylacetate [cytosol] | several | - | - | -
Indoleacetaldehyde transport  extracellular | Indole 3 acetaldehyde [cytosol] <-> Indole 3 acetaldehyde [extracellular space] | several | - | - | -
Inositol transport in via proton symport | H+ [extracellular space] + Myo-Inositol [extracellular space] <-> H+ [cytosol] + Myo-Inositol [cytosol] | several | - | - | -
Potassium transport via uniport (facilitated diffusion) | Potassium [extracellular space] -> Potassium [cytosol] | several | - | DET_RS02245 [WP_010936186_1] | -
L leucine reversible transport via proton symport | H+ [extracellular space] + L-Leucine [extracellular space] <-> H+ [cytosol] + L-Leucine [cytosol] | several | - | - | -
MAN1P transport inout via proton symport | H+ [extracellular space] + D-Mannose 1-phosphate [extracellular space] <-> H+ [cytosol] + D-Mannose 1-phosphate [cytosol] | several | - | - | -
D-mannose transport via PEP:Pyr PTS | Phosphoenolpyruvate [cytosol] + D-Mannose [extracellular space] -> D-Mannose 6-phosphate [cytosol] + Pyruvate [cytosol] | several | - | - | -
L-methionine transport via ABC system | ATP [cytosol] + H2O [cytosol] + L-Methionine [extracellular space] -> ADP [cytosol] + H+ [cytosol] + L-Methionine [cytosol] + Phosphate [cytosol] | several | - | - | -
Magnesium transport in/out via permease (no H+) | Magnesium [extracellular space] -> Magnesium [cytosol] | several | - | DET_RS02320 [WP_010936201_1] or corA [WP_010936357_1] | -
Manganese transport via ABC system | ATP [cytosol] + H2O [cytosol] + Mn2+ [extracellular space] -> ADP [cytosol] + H+ [cytosol] + Mn2+ [cytosol] + Phosphate [cytosol] | several | 3.6.3.35 | DET_RS03335 [WP_010936406_1] and DET_RS03340 [WP_010936407_1] and DET_RS03345 [WP_010936408_1] | -
Molybdate transport via ABC system | ATP [cytosol] + H2O [cytosol] + Molybdate [extracellular space] -> ADP [cytosol] + H+ [cytosol] + Molybdate [cytosol] + Phosphate [cytosol] | several | 3.6.3.29 | DET_RS08420 [WP_010936851_1] and modB [WP_010936852_1] and modA [WP_010936853_1] | -
Octadecanoate transport via proton symport | H+ [periplasm] + Octadecanoate (n-C18:0) [periplasm] -> H+ [cytosol] + Octadecanoate (n-C18:0) [cytosol] | several | - | - | -
Octadecenoate transport via proton symport | H+ [periplasm] + Octadecenoate (n-C18:1) [periplasm] -> H+ [cytosol] + Octadecenoate (n-C18:1) [cytosol] | several | - | - | -
PACt2r | H+ [extracellular space] + Phenylacetic acid [extracellular space] <-> H+ [cytosol] + Phenylacetic acid [cytosol] | several | - | - | -
Pdima translocase | Phthiocerol dimycocerosate A (Mtb) [cytosol] -> Phthiocerol dimycocerosate A (Mtb) [extracellular space] | several | - | - | -
Phosphate transport via ABC system | ATP [cytosol] + H2O [cytosol] + Phosphate [extracellular space] -> ADP [cytosol] + H+ [cytosol] + 2 Phosphate [cytosol] | several | 3.6.3.27 | pstB [WP_010935946_1] or (pstC [WP_010935944_1] and pstA [WP_010935945_1] and pstB [WP_010935946_1] and WP_052275203.1) | -
Raffinose transport in via proton symport | H+ [extracellular space] + Raffinose [extracellular space] -> H+ [cytosol] + Raffinose [cytosol] | several | - | - | -
Sulfur diffusion | Sulfur [extracellular space] <-> Sulfur [cytosol] | several | - | none (spontaneous) | -
Sucrose transport via PEP:Pyr PTS | Phosphoenolpyruvate [cytosol] + Sucrose [extracellular space] -> Pyruvate [cytosol] + Sucrose 6-phosphate [cytosol] | several | - | - | -
Sulfoacetate transport via ABC system | ATP [cytosol] + H2O [cytosol] + Sulfoacetate [extracellular space] -> ADP [cytosol] + H+ [cytosol] + Phosphate [cytosol] + Sulfoacetate [cytosol] | several | - | - | -
Tetradecanoate transport via proton symport | H+ [periplasm] + Tetradecanoate (n-C14:0) [periplasm] -> H+ [cytosol] + Tetradecanoate (n-C14:0) [cytosol] | several | - | - | -
Zinc transport out via antiport | Zinc [cytosol] + H+ [extracellular space] + Potassium [extracellular space] -> H+ [cytosol] + Potassium [cytosol] + Zinc [extracellular space] | several | - | WP_010935842.1 | -
Zinc transport via ABC system | ATP [cytosol] + H2O [cytosol] + Zinc [extracellular space] -> ADP [cytosol] + H+ [cytosol] + Phosphate [cytosol] + Zinc [cytosol] | several | 3.6.3.5 | DET_RS03335 [WP_010936406_1] and DET_RS03340 [WP_010936407_1] and DET_RS03345 [WP_010936408_1] | -

Genes: corA, DET_RS04960, obgE, feoB, DET_RS00595, DET_RS01280, DET_RS06065, DET_RS06070, DET_RS02295, DET_RS04240, DET_RS02245, DET_RS02320, DET_RS03335, DET_RS03340, DET_RS03345, DET_RS08420, modB, modA, pstB, pstC, pstA, WP_052275203.1, WP_010935842.1

Subsystem: Transport